# Quorum sensing - Thermococcus onnurineus
KEGG pathway ton02024
Organism: Thermococcus onnurineus (Prokaryotes > Archaea > Methanobacteriota > Thermococcus)
Derived from the reference map by orthology, which does not show that the pathway is active here.
Class: Cellular Processes > Cellular community - prokaryotes

[Genes]
* TON_0162: branched-chain amino acid ABC transporter, periplasmic binding protein (braC-4) [K01999]
* TON_0159: hypothetical branched-chain amino acid transport ATP-binding protein livH [K01997]
* TON_0158: hypothetical branched-chain amino acid transport ATP-binding protein livM [K01998]
* TON_0161: Hypothetical branched-chain amino acid transport ATP-binding protein livG [K01995]
* TON_0160: hypothetical branched-chain amino acid transport ATP-binding protein livF [K01996]
* TON_1824: hypothetical protein [K20276]
* TON_0610: riboflavin biosynthesis protein RibD [K11752; EC 3.5.4.26, 1.1.1.193]
* TON_1764: ABC-type dipeptide/oligopeptide transport system [K02035]
* TON_1765: hypothetical oligopeptide transport system permease protein appB [K02033]
* TON_1766: ABC-type dipeptide/oligopeptide transport system, permease component [K02034]
* TON_1767: ABC-type dipeptide/oligopeptide transport system, ATPase component [K02031]
* TON_0089: preprotein translocase, Secy subunit [K03076]
* TON_0592: signal recognition particle GTPase [K03110]
* TON_0123: signal recognition particle, SRP54 subunit [K03106; EC 3.6.5.4]
